Taurine and hypotaurine metabolism in Leishmania mexicana (strain MHOM/GT/2001/U1103)
Subsystem of Path2Models BMID000000142784, a genome-scale metabolic model of Leishmania mexicana (strain MHOM/GT/2001/U1103). It holds 2 reactions and 3 genes.
The model assigns no subsystems; reactions are grouped by the KEGG pathway of their KEGG reaction, so a group may be only a fragment of its pathway. Arrows are two-way because the pipeline did not curate directions.

reaction | equation | compartment | EC | gene rule | PMID
L-glutamate:NAD+ oxidoreductase (deaminating) | H2O + NAD(+) + L-glutamate <-> H(+) + NADH(2-) + NH4(+) + 2-oxoglutarate | intracellular | 1.4.1.2, 1.4.1.3, 1.4.1.4 | LMXM_15_1010 or LMXM_28_2910 | -
L-Alanine:NAD+ oxidoreductase (deaminating) | H2O + L-alanine zwitterion + NAD(+) <-> H(+) + NADH(2-) + NH4(+) + pyruvate | intracellular | 1.4.1.1 | LMXM_12_0630 | -

Genes: LMXM_15_1010, LMXM_28_2910, LMXM_12_0630